External stimuli response > symbiont > symbiosis signalling pathway > infection-specific kinase (RINRK)
Schrenkiella parvula, MapMan bin assignment (PLAZA 5.0)

Identifier: 26.10.1.11
Parent bin: External stimuli response > symbiont > symbiosis signalling pathway

Genes assigned to this bin (1):
- Sp7g07050
